Organism: Erigeron canadensis
Source: MapMan bin assignment (PLAZA 5.0)

Genes assigned to this bin (2):
- ECA247G1419
- ECA234G0792

MapMan bin: Vesicle trafficking > post-Golgi trafficking > target membrane fusion > membrane fusion complexes > Qc-type SNARE components > SFT12-group component
Identifier: 22.3.5.1.4.5
Parent bin: Vesicle trafficking > post-Golgi trafficking > target membrane fusion > membrane fusion complexes > Qc-type SNARE components
